NAD metabolism in Bifidobacterium adolescentis ERR1203960
Subsystem of AGORA2 Bifidobacterium adolescentis ERR1203960, a genome-scale metabolic model of Bifidobacterium adolescentis ERR1203960, version 2.01. It holds 10 reactions and 9 genes.

reaction | equation | compartment | EC | gene rule | PMID
NADK: NAD Kinase | ATP + NAD+ -> ADP + H+ + NADP+ | cytosol | 2.7.1.23 | ERR1203960.contigs.RAST.CDS.1439 | -
NADK2: NAD kinase (dTTP) | dTTP + NAD+ -> dTDP + H+ + NADP+ | cytosol | 2.7.1.23 | ERR1203960.contigs.RAST.CDS.1439 | -
NNAM: nicotinamidase | H2O + Nicotinamide -> Nicotinate + Ammonium | cytosol | 3.5.1.19 | ERR1203960.contigs.RAST.CDS.1396 or ERR1203960.contigs.RAST.CDS.1363 | -
NAPRT: NAPRTase | H+ + Nicotinate + 5-Phospho-alpha-D-ribose 1-diphosphate -> Nicotinate D-ribonucleotide + Diphosphate | cytosol | 2.4.2.11 | ERR1203960.contigs.RAST.CDS.1036 | -
NNATr: Nicotinate-Nucleotide Adenylyltransferase | ATP + H+ + Nicotinate D-ribonucleotide -> Deamino-NAD+ + Diphosphate | cytosol | 2.7.7.1, 2.7.7.18 | ERR1203960.contigs.RAST.CDS.1415 | -
NADS1: NAD synthase (nh3) | ATP + Deamino-NAD+ + Ammonium -> AMP + H+ + NAD+ + Diphosphate | cytosol | 6.3.1.5, 6.3.5.1 | ERR1203960.contigs.RAST.CDS.1533 | -
NADS2: NAD Synthase (Glutamine-Hydrolysing) | ATP + Deamino-NAD+ + L-glutamine + H2O -> AMP + L-glutamate + H+ + NAD+ + Diphosphate | cytosol | 6.3.5.1 | ERR1203960.contigs.RAST.CDS.1533 | -
NNDMBRT: Nicotinate-nucleotide dimethylbenzimidazole phosphoribosyltransferase | 5,6-Dimethylbenzimidazole + Nicotinate D-ribonucleotide -> N1-(5-Phospho-alpha-D-ribosyl)-5,6-dimethylbenzimidazole + H+ + Nicotinate | cytosol | 2.4.2.21 | - | -
THD1: NAD(P) transhydrogenase (B-specific) | NAD+ + NADPH <-> NADH + NADP+ | cytosol | 1.6.1.1 | (ERR1203960.contigs.RAST.CDS.1228 or ERR1203960.contigs.RAST.CDS.1229) or ERR1203960.contigs.RAST.CDS.1230 | -
THD2: NAD(P) transhydrogenase | 2 H+ [extracellular space] + NADH [cytosol] + NADP+ [cytosol] -> 2 H+ [cytosol] + NAD+ [cytosol] + NADPH [cytosol] | several | 1.6.1.1 | (ERR1203960.contigs.RAST.CDS.1228 or ERR1203960.contigs.RAST.CDS.1229) and ERR1203960.contigs.RAST.CDS.1230 | -